# ABC transporters - Sinomicrobium kalidii
KEGG pathway sinh02010
Organism: Sinomicrobium kalidii (Prokaryotes > Bacteria > Bacteroidota > Sinomicrobium)
The steps and any description are KEGG's general ones. This genome's genes are matched to them by orthology.
Only part of this genome's gene assignments is listed here.
Class: Environmental Information Processing > Membrane transport

Interactions and regulation (reference wiring, genes placed by orthology):
* Key: -> activation, -| inhibition, => induced expression, =| repressed expression, --- binding, -+- dissociation, ..> indirect effect, -/- lost interaction, ... state change.
* Molybdate is linked to the complex of modB + modA (relation type not given)
* Lipopolysaccharide is linked to lptB (relation type not given)

Genes:
* modB (LS482_08370): molybdate transport system permease protein [K02018]
* modA (LS482_08360): molybdate transport system substrate-binding protein [K02020]
* lptB (LS482_15035): lipopolysaccharide export system ATP-binding protein [K06861; EC 7.5.2.5]
* LS482_14255: ATP-binding cassette domain-containing protein [K09812]
* LS482_13055: ABC transporter permease [K19341]
